MapMan bin: Protein homeostasis > ubiquitin-proteasome system > ubiquitin-fold protein conjugation > ubiquitin conjugation (ubiquitylation) > ubiquitin-activating E1 protein (UBA)
Species: Calamus simplicifolius
Database: MapMan bin assignment (PLAZA 5.0)
Identifier: 19.2.2.1.2
Parent bin: Protein homeostasis > ubiquitin-proteasome system > ubiquitin-fold protein conjugation > ubiquitin conjugation (ubiquitylation)

Genes assigned to this bin (3):
- CALSI_Maker00004522
- CALSI_Maker00032883
- CALSI_Maker00002592
